Path2Models BMID000000141476: Citrate cycle (TCA cycle)
Organism: cyanobacterium UCYN-A
9 reactions and 6 genes.
The model assigns no subsystems; reactions are grouped by the KEGG pathway of their KEGG reaction, so a group may be only a fragment of its pathway. Arrows are two-way because the pipeline did not curate directions.

- H(+) + H(+) + pyruvate + Thiamine diphosphate <-> CO(2) + 2-Hydroxyethyl-ThPP in the intracellular. pyruvate:thiamin diphosphate acetaldehydetransferase (decarboxylating) (EC 1.2.4.1, 2.2.1.6, 4.1.1.1), encoded by UCYN_06700 or UCYN_07650 or UCYN_01790 or UCYN_04240 or MetaCyc_GI71_742_MONOMER or MetaCyc_GI71_649_MONOMER. KEGG R00014.
- H(+) + [Dihydrolipoyllysine-residue acetyltransferase] S-acetyldihydrolipoyllysine + Thiamine diphosphate <-> 2-Hydroxyethyl-ThPP + Enzyme N6-(lipoyl)lysine in the intracellular. R03270 (EC 1.2.4.1), encoded by UCYN_06700 or UCYN_07650 or UCYN_01790 or UCYN_04240. KEGG R03270.
- H(+) + NADH(2-) + Enzyme N6-(lipoyl)lysine <-> dihydrolipoylprotein + NAD(+) in the intracellular. enzyme N6-(dihydrolipoyl)lysine:NAD+ oxidoreductase (EC 1.8.1.4), encoded by UCYN_04240 or UCYN_01790 or UCYN_06700 or UCYN_07650. KEGG R07618.
- dihydrolipoylprotein + acetyl-CoA(4-) <-> CoA + [Dihydrolipoyllysine-residue acetyltransferase] S-acetyldihydrolipoyllysine in the intracellular. acetyl-CoA:enzyme N6-(dihydrolipoyl)lysine S-acetyltransferase (EC 2.3.1.12), encoded by UCYN_01790 or UCYN_04240 or UCYN_06700 or UCYN_07650. KEGG R02569.
- dihydrolipoylprotein + succinyl-CoA(5-) <-> CoA + [Dihydrolipoyllysine-residue succinyltransferase] S-succinyldihydrolipoyllysine in the intracellular. succinyl-CoA:enzyme N6-(dihydrolipoyl)lysine S-succinyltransferase (EC 2.3.1.61), encoded by UCYN_04240. KEGG R02570.
- [Dihydrolipoyllysine-residue succinyltransferase] S-succinyldihydrolipoyllysine + Thiamine diphosphate <-> 3-Carboxy-1-hydroxypropyl-ThPP + Enzyme N6-(lipoyl)lysine in the intracellular. R03316 (EC 1.2.4.2), encoded by UCYN_04240. KEGG R03316.
- 2 H(+) + 2-oxoglutarate + Thiamine diphosphate <-> CO(2) + 3-Carboxy-1-hydroxypropyl-ThPP in the intracellular. R00621 (EC 1.2.4.2), encoded by UCYN_04240. KEGG R00621.
- H(+) + CO(2) + reduced ferredoxin + acetyl-CoA(4-) <-> CoA + oxidized ferredoxin + pyruvate in the intracellular. pyruvate:ferredoxin 2-oxidoreductase (CoA-acetylating) (EC 1.2.7.-, 1.2.7.1), encoded by UCYN_01790 or UCYN_04240 or UCYN_06700 or UCYN_07650. KEGG R01196.
- 2 H(+) + CO(2) + 2 reduced ferredoxin + succinyl-CoA(5-) <-> CoA + 2 oxidized ferredoxin + 2-oxoglutarate in the intracellular. 2-oxoglutarate:ferredoxin oxidoreductase (decarboxylating) (EC 1.2.7.3), encoded by UCYN_04240. KEGG R01197.